EMBL GEMs Desulfonatronum thiosulfatophilum ASO4 2: Anaplerotic Reactions
Organism: Desulfonatronum thiosulfatophilum ASO4 2
5 reactions and 5 genes.
The model file names no subsystems; reactions are grouped by the subsystem or pathway that their identifiers have in BiGG, VMH, KEGG or MetaCyc, so a group may be only a fragment of its pathway.

1. Malate synthase, EC 2.3.3.9
   Acetyl-CoA + Glyoxylate + H2O -> CoA + H+ + L-Malate  (cytosol)
   Genes: WP_092121772.1

2. Malic enzyme (NAD), EC 1.1.1.39
   L-Malate + NAD+ -> CO2 + NADH + Pyruvate  (cytosol)
   Genes: WP_092117571.1

3. Malic enzyme (NADP), EC 1.1.1.40
   L-Malate + NADP+ -> CO2 + NADPH + Pyruvate  (cytosol)
   Genes: WP_092117571.1

4. Inorganic diphosphatase, EC 3.6.1.1
   H2O + Diphosphate -> H+ + 2 Phosphate  (cytosol)
   Genes: WP_092117235.1 or WP_092118240.1 or WP_092123043.1

5. Inorganic triphosphatase, EC 3.6.1.25
   H2O + Inorganic triphosphate -> H+ + Phosphate + Diphosphate  (cytosol)
   Genes: WP_092117235.1